A KEGG organism pathway
Organism: Achromobacter spanius (Prokaryotes > Bacteria > Betaproteobacteria > Achromobacter)
The steps and any description are KEGG's general ones. This genome's genes are matched to them by orthology.

[Reactions]
UDP-glucose => UDP-glucuronate. UDP-glucose + H2O + 2 NAD+ <=> UDP-glucuronate + 2 NADH + 2 H+ (R00286, EC 1.1.1.22). Catalysed by UDPglucose 6-dehydrogenase: CVS48_04895.
L-Gulonate <=> L-Gulono-1,4-lactone. L-Gulono-1,4-lactone + H2O <=> L-Gulonate (R02933, EC 3.1.1.17). Catalysed by gluconolactonase: CVS48_11565, CVS48_18140.
D-Glucuronolactone <=> D-Glucarate. D-Glucuronolactone + NAD+ + 2 H2O <=> D-Glucarate + NADH + H+ (R02957, EC 1.2.1.3). Catalysed by aldehyde dehydrogenase (NAD+): CVS48_10235, CVS48_16015, CVS48_25060.
5-Dehydro-4-deoxy-D-glucarate <=> 2,5-Dioxopentanoate. 5-Dehydro-4-deoxy-D-glucarate <=> 2,5-Dioxopentanoate + H2O + CO2 (R02279, EC 4.2.1.41). Catalysed by 5-dehydro-4-deoxyglucarate dehydratase: kdgD (CVS48_18085).
2,5-Dioxopentanoate <=> 2-Oxoglutarate. 2,5-Dioxopentanoate + NADP+ + H2O <=> 2-Oxoglutarate + NADPH + H+ (R00264, EC 1.2.1.26, 1.2.1.3). Catalysed by aldehyde dehydrogenase (NAD+): CVS48_10235, CVS48_16015, CVS48_25060; 2,5-dioxopentanoate dehydrogenase: CVS48_11680, CVS48_18130.
5-Dehydro-4-deoxy-D-glucarate <=> 2-Hydroxy-3-oxopropanoate + Pyruvate. 5-Dehydro-4-deoxy-D-glucarate <=> Pyruvate + 2-Hydroxy-3-oxopropanoate (R02754, EC 4.1.2.20). Catalysed by 2-dehydro-3-deoxyglucarate aldolase: garL (CVS48_22520).
2-Hydroxy-3-oxopropanoate + Pyruvate <=> 2-Dehydro-3-deoxy-D-glucarate (R03277, EC 4.1.2.20). Catalysed by 2-dehydro-3-deoxyglucarate aldolase: garL.
L-Lyxonate => 2-Dehydro-3-deoxy-L-arabinonate. L-Lyxonate <=> 2-Dehydro-3-deoxy-L-arabinonate + H2O (R12761, EC 4.2.1.176). Catalysed by L-lyxonate dehydratase: CVS48_23110.
2-Dehydro-3-deoxy-L-arabinonate <=> 2,5-Dioxopentanoate. 2-Dehydro-3-deoxy-L-arabinonate <=> 2,5-Dioxopentanoate + H2O (R02278, EC 4.2.1.43). Catalysed by 2-keto-3-deoxy-L-arabinonate dehydratase: CVS48_23105.
D-Galacturonate => D-Galactaro-1,5-lactone. D-Galacturonate + NAD+ <=> D-Galactaro-1,5-lactone + NADH + H+ (R10841, EC 1.1.1.203). Catalysed by uronate dehydrogenase: CVS48_10775.
D-Galactaro-1,5-lactone <=> D-Galactaro-1,4-lactone (R10846, EC 5.4.1.4). Catalysed by D-galactarolactone isomerase: CVS48_11605.
D-Galactarate <=> 5-Dehydro-4-deoxy-D-glucarate. D-Galactarate <=> 5-Dehydro-4-deoxy-D-glucarate + H2O (R05608, EC 4.2.1.42). Catalysed by galactarate dehydratase: garD (CVS48_18135).

The pathway described above: Ascorbate and aldarate metabolism - Achromobacter spanius
KEGG pathway asw00053
Class: Metabolism > Carbohydrate metabolism
